2-deoxy-D-ribose 1-phosphate degradation in Paenibacillus xylanilyticus

Class: Carbohydrate degradation. Proteins placed by automatic annotation (unreviewed entries).

Sub-pathway: D-glyceraldehyde 3-phosphate and acetaldehyde from 2-deoxy-alpha-D-ribose 1-phosphate
Step 2 of 2: deoxyribose-phosphate aldolase (EC 4.1.2.4). Genes: deoC (HP552_27230, A0A7Y6EYP5)
  2-deoxy-D-ribose 5-phosphate = D-glyceraldehyde 3-phosphate + acetaldehyde [RHEA:12821]
